NOL7: predicted functional interactions
Reactome functional interaction network. Organism: Homo sapiens.

- NOL7 has a predicted functional interaction (classifier score) with BYSL (0.88), DCAF13 (0.94), DIMT1 (0.88), DNTTIP2 (0.90), EBNA1BP2 (0.93), EMG1 (0.89), IMP4 (0.90), NGDN (0.90), NOC4L (0.90), NOL11 (0.93), NOL6 (0.96), NOP56 (0.92), NOP58 (0.94), PNO1 (0.92), RPS19BP1 (0.89), SNU13 (0.90), UTP11 (0.91), UTP14A (0.94), UTP15 (0.93), UTP18 (0.90), UTP6 (0.92), WDR3 (0.88), WDR43 (0.93), WDR46 (0.93), WDR75 (0.91).